Sesquiterpenoid and triterpenoid biosynthesis in Kluyveromyces lactis
Subsystem of ecModel_batch (Yeast-Species-GEMs, ec_Kluyveromyces_lactis_GEM), a genome-scale metabolic model of Kluyveromyces lactis. It holds 3 reactions and 2 genes.

reaction | equation | compartment | EC | gene rule | PMID
r_1010: squalene epoxidase (NAD) | H+ + NADH + oxygen + squalene -> (S)-2,3-epoxysqualene + H2O + NAD | endoplasmic reticulum | 1.14.14.17 | ERG1 [Q6CJX6_KLULA] | -
r_1011: squalene epoxidase (NADP) | H+ + NADPH + oxygen + squalene -> (S)-2,3-epoxysqualene + H2O + NADP(+) | endoplasmic reticulum | 1.14.14.17 | ERG1 [Q6CJX6_KLULA] | -
r_1012: squalene synthase | 2 farnesyl diphosphate + H+ + NADPH -> 2 diphosphate + NADP(+) + squalene | cytoplasm | 2.5.1.21 | ERG9 [Q6CRI2_KLULA] | -